A KEGG organism pathway
Organism: Providencia manganoxydans (Prokaryotes > Bacteria > Enterobacteria > Providencia)
The steps and any description are KEGG's general ones. This genome's genes are matched to them by orthology.
Only part of this genome's gene assignments is listed here.

Reactions:
  Propenoyl-CoA <=> 3-Hydroxypropionyl-CoA. 3-Hydroxypropionyl-CoA <=> Propenoyl-CoA + H2O (R03045, EC 4.2.1.17). Catalysed by enoyl-CoA hydratase: JI723_01390; 3-hydroxyacyl-CoA dehydrogenase / enoyl-CoA hydratase / 3-hydroxybutyryl-CoA epimerase: fadJ (JI723_07670); 3-hydroxyacyl-CoA dehydrogenase / enoyl-CoA hydratase / 3-hydroxybutyryl-CoA epimerase / enoyl-CoA isomerase: fadB (JI723_03140).
  3-Oxopropanoate => Acetyl-CoA. 3-Oxopropanoate + CoA + NAD+ <=> Acetyl-CoA + CO2 + NADH + H+ (R00705, EC 1.2.1.18, 1.2.1.27). Catalysed by malonate-semialdehyde dehydrogenase (acetylating) / methylmalonate-semialdehyde dehydrogenase: JI723_05975.
  3-Oxopropanoate => Acetyl-CoA. 3-Oxopropanoate + CoA + NADP+ <=> Acetyl-CoA + CO2 + NADPH + H+ (R00706, EC 1.2.1.18). Catalysed by malonate-semialdehyde dehydrogenase (acetylating) / methylmalonate-semialdehyde dehydrogenase: JI723_05975.
  beta-Alanine => Pantothenate. ATP + (R)-Pantoate + beta-Alanine <=> AMP + Diphosphate + Pantothenate (R02473, EC 6.3.2.1). Catalysed by pantoate--beta-alanine ligase: panC (JI723_05405).
  L-Aspartate => beta-Alanine. L-Aspartate <=> beta-Alanine + CO2 (R00489, EC 4.1.1.11). Catalysed by aspartate 1-decarboxylase: panD (JI723_05400).

Name of this pathway: beta-Alanine metabolism - Providencia manganoxydans
KEGG pathway pmag00410
Class: Metabolism > Metabolism of other amino acids
